EMBL GEMs Acidothermus cellulolyticus 11B 11B ATCC 43068: Valine, leucine, and isoleucine metabolism
Organism: Acidothermus cellulolyticus 11B 11B ATCC 43068
18 reactions and 14 genes.
The model file names no subsystems; reactions are grouped by the subsystem or pathway that their identifiers have in BiGG, VMH, KEGG or MetaCyc, so a group may be only a fragment of its pathway.

1. 3-hydroxyisobutyryl-CoA hydrolase, EC 3.1.2.4
   H2O + (S)-3-Hydroxyisobutyryl-CoA -> CoA + H+ + 3-Hydroxy-2-methylpropanoate  (cytosol)

2. 3-hydroxyisobutyrate dehydrogenase, EC 1.1.1.35
   NAD+ + 3-Hydroxy-2-methylpropanoate -> H+ + NADH + (S)-Methylmalonate semialdehyde  (cytosol)

3. Acetolactate synthase, EC 2.2.1.6
   H+ + 2 Pyruvate -> (S)-2-Acetolactate + CO2  (cytosol)
   Genes: WP_011719542.1 and WP_011719543.1

4. Ketol-acid reductoisomerase (2,3-dihydroxy-3-methylbutanoate), EC 1.1.1.86
   (R)-2,3-Dihydroxy-3-methylbutanoate + NADP+ <-> (S)-2-Acetolactate + H+ + NADPH  (cytosol)
   Genes: WP_041835346.1

5. Acyl CoA dehydrogenase  isobutyryl CoA, EC 1.3.99.2
   O2 + 2 Isobutyryl-CoA -> 2 H2O + 2 2-Methylprop-2-enoyl-CoA  (cytosol)
   Genes: WP_011719242.1

6. Dihydroxy-acid dehydratase (2,3-dihydroxy-3-methylbutanoate), EC 4.2.1.9
   (R)-2,3-Dihydroxy-3-methylbutanoate -> 3-Methyl-2-oxobutanoate + H2O  (cytosol)
   Genes: WP_011719270.1 or WP_011719541.1 or WP_011720697.1

7. 2-isopropylmalate synthase, EC 2.3.3.13
   3-Methyl-2-oxobutanoate + Acetyl-CoA + H2O -> 3-Carboxy-3-hydroxy-4-methylpentanoate + CoA + H+  (cytosol)
   Genes: WP_011719548.1 or WP_011719630.1

8. 2-isopropylmalate hydratase, EC 4.2.1.33
   2-Isopropylmaleate + H2O <-> 3-Carboxy-3-hydroxy-4-methylpentanoate  (cytosol)
   Genes: WP_011720425.1 and WP_011720426.1

9. Valine transaminase, EC 2.6.1.6
   2-Oxoglutarate + L-Valine <-> 3-Methyl-2-oxobutanoate + L-Glutamate  (cytosol)
   Genes: WP_011719547.1

10. Isoleucine transaminase, EC 2.6.1.42
   2-Oxoglutarate + L-Isoleucine <-> (S)-3-Methyl-2-oxopentanoate + L-Glutamate  (cytosol)
   Genes: WP_011719547.1

11. Leucine transaminase, EC 2.6.1.67
   2-Oxoglutarate + L-Leucine <-> 4-Methyl-2-oxopentanoate + L-Glutamate  (cytosol)
   Genes: WP_011719547.1

12. 3-isopropylmalate dehydrogenase, EC 1.1.1.85
   3-Carboxy-2-hydroxy-4-methylpentanoate + NAD+ -> 3-Carboxy-4-methyl-2-oxopentanoate + H+ + NADH  (cytosol)
   Genes: WP_011719546.1

13. 2-Oxo-4-methyl-3-carboxypentanoate decarboxylation, EC 1.1.1.85
   3-Carboxy-4-methyl-2-oxopentanoate + H+ -> 4-Methyl-2-oxopentanoate + CO2  (cytosol)
   Genes: none (spontaneous)

14. 3-isopropylmalate dehydratase, EC 4.2.1.33
   3-Carboxy-2-hydroxy-4-methylpentanoate <-> 2-Isopropylmaleate + H2O  (cytosol)
   Genes: WP_011720425.1 and WP_011720426.1

15. L-threonine deaminase, EC 4.3.1.19
   L-Threonine -> 2-Oxobutanoate + Ammonium  (cytosol)
   Genes: WP_011720723.1

16. 2-aceto-2-hydroxybutanoate synthase, EC 2.2.1.6
   2-Oxobutanoate + H+ + Pyruvate -> (S)-2-Aceto-2-hydroxybutanoate + CO2  (cytosol)

17. Ketol-acid reductoisomerase (2-Acetolactate), EC 1.1.1.86
   (S)-2-Aceto-2-hydroxybutanoate + H+ + NADPH <-> (R)-2,3-Dihydroxy-3-methylpentanoate + NADP+  (cytosol)
   Genes: WP_041835346.1

18. Dihydroxy-acid dehydratase (2,3-dihydroxy-3-methylpentanoate), EC 4.2.1.9
   (R)-2,3-Dihydroxy-3-methylpentanoate -> (S)-3-Methyl-2-oxopentanoate + H2O  (cytosol)
   Genes: WP_011719270.1 or WP_011720697.1

Genes: WP_011719542.1, WP_011719543.1, WP_011719242.1, WP_011719270.1, WP_011719541.1, WP_011720697.1, WP_011719547.1, WP_011719546.1, WP_011720425.1, WP_011720426.1, WP_011719548.1, WP_011719630.1, WP_041835346.1, WP_011720723.1